Type IVB secretion/DNA transfer system in Paracidovorax avenae ATCC 19860

Genome GCF_000176855.2 (Betaproteobacteria); 1 of 7 orthologous groups present.

- DotG, Type IVB secretion/DNA transfer system protein DotG/IcmE, contains pentapeptide repeats (COG1357): ACAV_RS23935 (WP_013592764.1, 939 aa)
Not found in this genome: DotC (COG6034), DotD (COG6035), DotE (COG6036), DotF (COG6037), DotH (COG6038), DotN (COG6039)
